Organism: Tritonibacter horizontis. Proteins placed by automatic annotation (unreviewed entries).

Sub-pathway: L-leucine from 3-methyl-2-oxobutanoate
Step 1 of 4: 2-isopropylmalate synthase (EC 2.3.3.13). Genes: leuA_2 (TRIHO_45080, A0A132BRJ7)
  3-methyl-2-oxobutanoate + acetyl-CoA + H2O = (2S)-2-isopropylmalate + CoA + H(+) [RHEA:21524]
Step 2 of 4: 3-isopropylmalate dehydratase (EC 4.2.1.33). Genes: leuD (TRIHO_36850, A0A132BT15), leuC (TRIHO_36860, A0A132BTY4)
  (2R,3S)-3-isopropylmalate = (2S)-2-isopropylmalate [RHEA:32287]
Step 3 of 4: 3-isopropylmalate dehydrogenase (EC 1.1.1.85). Genes: leuB_2 (TRIHO_36820, A0A132BT00)
  (2R,3S)-3-isopropylmalate + NAD(+) = 4-methyl-2-oxopentanoate + CO2 + NADH [RHEA:32271]
Step 4 of 4: branched-chain-amino-acid transaminase (EC 2.6.1.42). Genes: ilvE_1 (TRIHO_02860, A0A132C4F3)
  L-leucine + 2-oxoglutarate = 4-methyl-2-oxopentanoate + L-glutamate [RHEA:18321]
  L-valine + 2-oxoglutarate = 3-methyl-2-oxobutanoate + L-glutamate [RHEA:24813]
  L-isoleucine + 2-oxoglutarate = (S)-3-methyl-2-oxopentanoate + L-glutamate [RHEA:24801]

Pathway: L-leucine biosynthesis (amino-acid biosynthesis) in Tritonibacter horizontis.
